L-phenylalanine biosynthesis in Orlajensenia flava

Class: Amino-acid biosynthesis. Proteins placed by automatic annotation (unreviewed entries).

Sub-pathway: phenylpyruvate from prephenate
Step 1 of 1: prephenate dehydratase (EC 4.2.1.51). Genes: pheA (E6C70_12075, A0A4S4FPI6)
  prephenate + H(+) = 3-phenylpyruvate + CO2 + H2O [RHEA:21648]
